Npffr1
Organism: Rattus norvegicus (translated from human by orthology)
Identifier: A0A8I6ARK6

Regulation collected from pathway and interaction resources:
1. A6K0M5 activates Npffr1 [CellChatDB, CellTalkDB, Fantom5, Guide2Pharma, HPMR, Ramilowski2015, Wang, connectomeDB2020, iTALK, scConnect; PMID 29106375, 11024015, 12242085, 12421602, 17337079]
2. A0A0G2JSI8 regulates transcription of Npffr1 [HTRIdb; PMID 20610535]